L-alanine degradation via transaminase pathway in Pyrrhoderma noxium

Class: Amino-acid degradation. Proteins placed by automatic annotation (unreviewed entries).

Other members. Genes: PNOK_0631100 (A0A286UEA8)
